5-phospho-alpha-D-ribose 1-diphosphate biosynthesis in Sphingomonas ginsenosidivorax

Class: Metabolic intermediate biosynthesis. Proteins placed by automatic annotation (unreviewed entries).

Sub-pathway: 5-phospho-alpha-D-ribose 1-diphosphate from D-ribose 5-phosphate (route I)
Step 1 of 1: ribose-phosphate diphosphokinase (EC 2.7.6.1). Genes: prs (FSB78_16000, A0A5C6UHW3)
  D-ribose 5-phosphate + ATP = 5-phospho-alpha-D-ribose 1-diphosphate + AMP + H(+) [RHEA:15609]
